Organism: Mus musculus (translated from human by orthology)
Evidence: text mining, prediction, high-throughput screens or automatic expansion of pathway diagrams; not curated as such by hand

Text-mined or predicted regulation:
Hey1 induces transcription of [this gene product] [ExTRI; PMID 20847082]
Transcription factors without a cited paper, each regulates transcription of [this gene product]: Cebpa, Ctcf, E2f1, E2f4, Ets1, Fos, Foxa1, Gata2, Runx1, Sox2, Stat1, Tfap2c [PAZAR, DoRothEA confidence D]; Egr1 [JASPAR, PAZAR, ReMap, DoRothEA confidence B]; Hhex [ReMap, DoRothEA confidence D]

Target: Neurl1
Identifier: Q923S6
Protein name: E3 ubiquitin-protein ligase NEURL1